One subsystem of 1940621.7 (emmamglass/ProbioticsAndWomensHealth), a genome-scale metabolic model of Pseudomonas alloputida: 3 reactions and 3 genes.
The model file names no subsystems; reactions are grouped by the subsystem or pathway that their identifiers have in BiGG, VMH, KEGG or MetaCyc, so a group may be only a fragment of its pathway.
Gene identifiers with a prefix, such as har:HEAR1430, appear to be sequence matches in KEGG and can belong to other species.

- Trinitrotoluene + 2 NADPH + 2 H+ <-> 4-Hydroxylamino-2,6-dinitrotoluene + H2O + 2 NADP in the cytosol. rxn07804 (EC 1.-.-.-), encoded by har:HEAR1430 or ppu:PP_3173 or ppu:PP_2432.
- 2 NADH + 2 H+ + Trinitrotoluene <-> H2O + 2 NAD + 4-Hydroxylamino-2,6-dinitrotoluene in the cytosol. rxn07807 (EC 1.-.-.-), encoded by har:HEAR1430 or ppu:PP_3173 or ppu:PP_2432.
- 2 NADH + 2 H+ + Trinitrotoluene <-> 2-Hydroxylamino-4,6-dinitrotoluene + H2O + 2 NAD in the cytosol. rxn07832 (EC 1.-.-.-), encoded by har:HEAR1430 or ppu:PP_3173 or ppu:PP_2432.

Subsystem: Nitrotoluene degradation